Organism: Legionella wadsworthii. Proteins placed by automatic annotation (unreviewed entries).

Sub-pathway: L-homocysteine from S-adenosyl-L-homocysteine
Step 1 of 1: adenosylhomocysteinase (EC 3.13.2.1). Genes: sAM1 (NCTC11532_02182, A0A378LTD7)
  S-adenosyl-L-homocysteine + H2O = L-homocysteine + adenosine [RHEA:21708]

Pathway: L-homocysteine biosynthesis (amino-acid biosynthesis) in Legionella wadsworthii.
